MapMan bin: External stimuli response > oxygen > hypoxia response
Species: Solanum tuberosum
Database: MapMan bin assignment (Mercator4 v7, UniTato)
Identifier: 26.2.2
Parent bin: External stimuli response > oxygen
Child terms with annotated genes: External stimuli response > oxygen > hypoxia response > regulatory protein *(HRM1) (4)

External stimuli response > oxygen > hypoxia response > regulatory protein *(HRM1) (4):
Soltu.DM.03G000540, PGSC0003DMG400013448, Soltu.DM.09G026080, Soltu.DM.06G014690
